MapMan bin: Chromatin organisation > DNA methylation > RNA-directed DNA methylation (RdDM) pathway > DNA methylation accessory complex (DDR) > component DRD1
Species: Populus trichocarpa
Database: MapMan bin assignment (PLAZA 5.0)
Identifier: 12.5.1.14.1
Parent bin: Chromatin organisation > DNA methylation > RNA-directed DNA methylation (RdDM) pathway > DNA methylation accessory complex (DDR)

Genes assigned to this bin (2):
- LOC7456356 (protein CHROMATIN REMODELING 35)
- Potri.004G159000
